Biotin biosynthesis in Xanthomonas populi

Class: Cofactor biosynthesis. Proteins placed by automatic annotation (unreviewed entries).

Sub-pathway: 7,8-diaminononanoate from 8-amino-7-oxononanoate (SAM route)
Step 1 of 1: adenosylmethionine--8-amino-7-oxononanoate transaminase (EC 2.6.1.62). Genes: bioA (XpopCFBP1817_00910, A0A2S7F4H2)
  (8S)-8-amino-7-oxononanoate + S-adenosyl-L-methionine = S-adenosyl-4-methylsulfanyl-2-oxobutanoate + (7R,8S)-7,8-diammoniononanoate [RHEA:16861]

Sub-pathway: biotin from 7,8-diaminononanoate
Step 1 of 2: dethiobiotin synthase (EC 6.3.3.3). Genes: bioD (XpopCFBP1817_04745, A0A2S7EXF9)
  (7R,8S)-7,8-diammoniononanoate + CO2 + ATP = (4R,5S)-dethiobiotin + ADP + phosphate + 3 H(+) [RHEA:15805]
Step 2 of 2: biotin synthase (EC 2.8.1.6). Genes: bioB (XpopCFBP1817_15670, A0A2S7ELC5)
  (4R,5S)-dethiobiotin + (sulfur carrier)-SH + 2 reduced [2Fe-2S]-[ferredoxin] + 2 S-adenosyl-L-methionine = (sulfur carrier)-H + biotin + 2 5'-deoxyadenosine + 2 L-methionine + 2 oxidized [2Fe-2S]-[ferredoxin] [RHEA:22060]

Not placed at a step:
Member: malonyl-[acyl-carrier protein] O-methyltransferase (EC 2.1.1.197). Genes: bioC (XpopCFBP1817_15690, A0A2S7ELD6)
  malonyl-[ACP] + S-adenosyl-L-methionine = malonyl-[ACP] methyl ester + S-adenosyl-L-homocysteine [RHEA:17105]
Member: 8-amino-7-oxononanoate synthase (EC 2.3.1.47). Genes: bioF (XpopCFBP1817_15675, A0A2S7ELI0)
  6-carboxyhexanoyl-[ACP] + L-alanine + H(+) = (8S)-8-amino-7-oxononanoate + holo-[ACP] + CO2 [RHEA:42288]
Member: pimeloyl-[acyl-carrier protein] methyl ester esterase (EC 3.1.1.85). Genes: bioH (XpopCFBP1817_15680, A0A2S7ELC6)
  6-carboxyhexanoyl-[ACP] methyl ester + H2O = 6-carboxyhexanoyl-[ACP] + methanol + H(+) [RHEA:42700]
